Pathway: Biotin metabolism - Aquimarina muelleri
KEGG pathway amue00780
Organism: Aquimarina muelleri (Prokaryotes > Bacteria > Bacteroidota > Aquimarina)
The steps and any description are KEGG's general ones. This genome's genes are matched to them by orthology.
Only part of this genome's gene assignments is listed here.
Class: Metabolism > Metabolism of cofactors and vitamins

Biotin biosynthesis, pimeloyl-ACP/CoA => biotin (module M00123, partly present)
1. Pimeloyl-[acyl-carrier protein] => 8-Amino-7-oxononanoate. Reaction R10124.
2. New starting compound: Pimeloyl-CoA => 8-Amino-7-oxononanoate. Reaction R03210.
3. 8-Amino-7-oxononanoate => 7,8-Diaminononanoate. S-Adenosyl-L-methionine + 8-Amino-7-oxononanoate <=> S-Adenosyl-4-methylthio-2-oxobutanoate + 7,8-Diaminononanoate (R03231, EC 2.6.1.62). Catalysed by adenosylmethionine---8-amino-7-oxononanoate aminotransferase: bioA (ACSTS3_19090).
4. 7,8-Diaminononanoate => Dethiobiotin. ATP + 7,8-Diaminononanoate + CO2 <=> ADP + Orthophosphate + Dethiobiotin (R03182, EC 6.3.3.3). Catalysed by dethiobiotin synthetase: bioD (ACSTS3_19085).
5. Dethiobiotin => Biotin. Dethiobiotin + Sulfur donor + 2 S-Adenosyl-L-methionine + 2 e- + 2 H+ <=> Biotin + 2 L-Methionine + 2 5'-Deoxyadenosine (R01078, EC 2.8.1.6). Catalysed by biotin synthase: bioB (ACSTS3_19115).

Further reactions
  Malonyl-[acp] methyl ester => 3-Ketoglutaryl-[acp] methyl ester. Malonyl-[acp] methyl ester + Malonyl-[acyl-carrier protein] <=> 3-Ketoglutaryl-[acp] methyl ester + CO2 + Acyl-carrier protein (R10115, EC 2.3.1.41). Catalysed by 3-oxoacyl-[acyl-carrier-protein] synthase I: ACSTS3_15780, ACSTS3_15795, ACSTS3_15855.
  3-Ketoglutaryl-[acp] methyl ester => 3-Hydroxyglutaryl-[acp] methyl ester. 3-Ketoglutaryl-[acp] methyl ester + NADPH + H+ <=> 3-Hydroxyglutaryl-[acp] methyl ester + NADP+ (R10116, EC 1.1.1.100). Catalysed by 3-oxoacyl-[acyl-carrier protein] reductase: fabG (ACSTS3_06530).
  Glutaryl-[acp] methyl ester => 3-Ketopimeloyl-[acp] methyl ester. Glutaryl-[acp] methyl ester + Malonyl-[acyl-carrier protein] <=> 3-Ketopimeloyl-[acp] methyl ester + CO2 + Acyl-carrier protein (R10119, EC 2.3.1.41). Catalysed by 3-oxoacyl-[acyl-carrier-protein] synthase I: ACSTS3_15780, ACSTS3_15795, ACSTS3_15855.
  3-Ketopimeloyl-[acp] methyl ester => 3-Hydroxypimeloyl-[acp] methyl ester. 3-Ketopimeloyl-[acp] methyl ester + NADPH + H+ <=> 3-Hydroxypimeloyl-[acp] methyl ester + NADP+ (R10120, EC 1.1.1.100). Catalysed by 3-oxoacyl-[acyl-carrier protein] reductase: fabG.
  8-Amino-7-(carboxyamino)nonanoate => Dethiobiotin. 8-Amino-7-(carboxyamino)nonanoate + ATP <=> Dethiobiotin + ADP + Orthophosphate (R12934, EC 6.3.3.3). Catalysed by dethiobiotin synthetase: bioD.
